Nitrogen metabolism in Sutterella parvirubra YIT 11816
Subsystem of AGORA2 Sutterella parvirubra YIT 11816, a genome-scale metabolic model of Sutterella parvirubra YIT 11816, version 2.01. It holds 3 reactions and 2 genes.

- NADH + 2 Nitric oxide + 2 O2 => H+ + NAD+ + 2 Nitrate in the cytosol. nitric oxide dioxygenase (EC 1.14.12.17), encoded by g.27712.CDS.669. MetaNetX MNXR3849.
- H+ + NADPH + Nitrate => H2O + NADP+ + Nitrite in the cytosol. nitrate reductase NADPH (EC 1.7.1.3), encoded by g.27712.CDS.239. MetaNetX MNXR6576.
- NADPH + 2 Nitric oxide + 2 O2 => H+ + NADP+ + 2 Nitrate in the cytosol. nitric oxide dioxygenase (EC 1.14.12.17), encoded by g.27712.CDS.669. MetaNetX MNXR3850.